A KEGG organism pathway
Organism: Ochrobactrum sp. MT180101 (Prokaryotes > Bacteria > Alphaproteobacteria > Ochrobactrum)
Genes are placed on KEGG's reference pathway by orthology. The organism may not use every step.

## Reactions
- L-Asparagine => L-Aspartate. L-Asparagine + H2O <=> L-Aspartate + Ammonia (R00485, EC 3.5.1.1). Catalysed by L-asparaginase: HGK82_19485; L-asparaginase / beta-aspartyl-peptidase: HGK82_13775, HGK82_18545.
- 3-Cyano-L-alanine => gamma-Glutamyl-beta-cyanoalanine. 3-Cyano-L-alanine + L-Glutamate <=> gamma-Glutamyl-beta-cyanoalanine + H2O (R03970, EC 2.3.2.2). Catalysed by gamma-glutamyltranspeptidase / glutathione hydrolase: ggt (HGK82_15160).
- 3-Aminopropiononitrile => gamma-Glutamyl-beta-aminopropiononitrile. 3-Aminopropiononitrile + L-Glutamate <=> gamma-Glutamyl-beta-aminopropiononitrile + H2O (R03971, EC 2.3.2.2). Catalysed by gamma-glutamyltranspeptidase / glutathione hydrolase: ggt.
- Dhurrin => (S)-4-Hydroxymandelonitrile. Dhurrin + H2O <=> (S)-4-Hydroxymandelonitrile + beta-D-Glucose (R10035, EC 3.2.1.21). Catalysed by beta-glucosidase: HGK82_15440.
- Glycine <=> L-Serine. 5,10-Methylenetetrahydrofolate + Glycine + H2O <=> Tetrahydrofolate + L-Serine (R00945, EC 2.1.2.1). Catalysed by glycine hydroxymethyltransferase: HGK82_03545.
- Prunasin => Mandelonitrile. Prunasin + H2O <=> Mandelonitrile + D-Glucose (R02558, EC 3.2.1.21). Catalysed by beta-glucosidase: HGK82_15440.
- Amygdalin => Prunasin. Prunasin + D-Glucose <=> Amygdalin + H2O (R02985, EC 3.2.1.21). Catalysed by beta-glucosidase: HGK82_15440.
- Lotaustralin => (2R)-2-Hydroxy-2-methylbutanenitrile. Lotaustralin + H2O <=> (2R)-2-Hydroxy-2-methylbutanenitrile + beta-D-Glucose (R10039, EC 3.2.1.21). Catalysed by beta-glucosidase: HGK82_15440.
- Linamarin => Acetone cyanohydrin. Linamarin + H2O <=> Acetone cyanohydrin + beta-D-Glucose (R10040, EC 3.2.1.21). Catalysed by beta-glucosidase: HGK82_15440.

This pathway is Cyanoamino acid metabolism - Ochrobactrum sp. MT180101.
KEGG pathway ocr00460
Class: Metabolism > Metabolism of other amino acids
